L-leucine biosynthesis in Fragilariopsis cylindrus
Subsystem of 16bestgem Fragilariopsis cylindrus, a genome-scale metabolic model of Fragilariopsis cylindrus. It holds 3 reactions and 6 genes.

reaction | equation | compartment | EC | gene rule | PMID
2-isopropylmalate synthase | acetyl-CoA + 3-methyl-2-oxobutanoate + H2O => (2S)-2-isopropylmalate + CoA + H+ | cytosol | - | (FRACYDRAFT_157093) or (FRACYDRAFT_277320) | -
branched-chain amino acid aminotransferase II | L-leucine + 2-oxoglutarate <=> L-glutamate + 4-methyl-2-oxopentanoate | cytosol | - | (FRACYDRAFT_247568) or (FRACYDRAFT_275677) or (FRACYDRAFT_246460) or (FRACYDRAFT_259813) | -
2-Oxo-4-methyl-3-carboxypentanoate decarboxylation | H+ + (2S)-2-isopropyl-3-oxosuccinate => 4-methyl-2-oxopentanoate + CO2 | cytosol | - | - | -